Organism: Mycobacterium syngnathidarum. Proteins placed by automatic annotation (unreviewed entries).

Sub-pathway: dUMP from dCTP
Step 1 of 1: dCTP deaminase (dUMP-forming) (EC 3.5.4.30). Genes: dcd (BKG61_22530, A0A1S1JXL9)
  dCTP + 2 H2O = dUMP + NH4(+) + diphosphate [RHEA:19205]

Sub-pathway: dUMP from dCTP (dUTP route)
Step 2 of 2: dUTP diphosphatase (EC 3.6.1.23). Genes: dut (BKG61_05510, A0A1S1KFA0)
  dUTP + H2O = dUMP + diphosphate + H(+) [RHEA:10248]

Pathway: dUMP biosynthesis (pyrimidine metabolism) in Mycobacterium syngnathidarum.
